Nucleocytoplasmic transport - Coccomyxa subellipsoidea
KEGG pathway csl03013
Organism: Coccomyxa subellipsoidea (Eukaryotes > Plants > Green algae > Trebouxiophyceae)
Projected from a reference pathway through KEGG orthologs, so not all of it need apply to this organism.
Class: Genetic Information Processing > Translation

## Genes
COCSUDRAFT_12759: hypothetical protein [K18723]
COCSUDRAFT_19582: DEAD-domain-containing protein [K18655; EC 5.6.2.7]
COCSUDRAFT_24223: WD40 repeat-like protein [K14298]
COCSUDRAFT_63339: hypothetical protein [K14317]
COCSUDRAFT_62557: hypothetical protein [K14318]
COCSUDRAFT_28225: E2 ubiquitin-conjugating-like enzyme [K10577]
COCSUDRAFT_38584: ubiquitin-conjugating enzyme [K10577]
COCSUDRAFT_22211: WD40 repeat-like protein [K14004]
COCSUDRAFT_40276: hypothetical protein [K14305]
COCSUDRAFT_38998: hypothetical protein [K14306]
COCSUDRAFT_39521: hypothetical protein [K14308]
COCSUDRAFT_83609: hypothetical protein [K14310]
COCSUDRAFT_46645: hypothetical protein [K14311]
COCSUDRAFT_67756: nucleoporin-domain-containing protein [K14312]
COCSUDRAFT_66597: NIC-domain-containing protein [K14309]
COCSUDRAFT_46908: hypothetical protein [K14315]
COCSUDRAFT_68176: hypothetical protein [K20724]
COCSUDRAFT_53815: importin alpha [K15042]
COCSUDRAFT_66521: ARM repeat-containing protein [K15042]
COCSUDRAFT_11191: ARM repeat-containing protein [K14293]
COCSUDRAFT_20065: ARM repeat-containing protein [K18752]
COCSUDRAFT_29908: ARM repeat-containing protein [K15436]
COCSUDRAFT_28881: ARM repeat-containing protein [K20221]
COCSUDRAFT_11749: ARM repeat-containing protein [K20222]
COCSUDRAFT_36567: ARM repeat-containing protein [K20223]
COCSUDRAFT_11034: ARM repeat-containing protein [K20224]
COCSUDRAFT_637: ARM repeat-containing protein [K25201]
COCSUDRAFT_27547: hypothetical protein [K13151]
COCSUDRAFT_66704: hypothetical protein [K14290]
COCSUDRAFT_64193: Cse1-domain-containing protein [K18423]
COCSUDRAFT_42361: Xpo1-domain-containing protein [K14288]
COCSUDRAFT_46205: hypothetical protein [K25203]
COCSUDRAFT_44691: hypothetical protein [K14289]
COCSUDRAFT_14671: putative Ran-binding protein [K18460]
COCSUDRAFT_21937: ran-like small GTPase [K07936]
COCSUDRAFT_27513: translation elongation factor [K03231]
COCSUDRAFT_61488: ARM repeat-containing protein [K12882]
COCSUDRAFT_7764: cap-binding protein [K12883]
COCSUDRAFT_48024: NMD3-domain-containing protein [K07562]
COCSUDRAFT_12101: hypothetical protein [K12876]
COCSUDRAFT_47184: protein mago nashi 2 [K12877]
COCSUDRAFT_22852: RNA helicase 2 [K13025; EC 5.6.2.7]
COCSUDRAFT_65753: hypothetical protein [K12875]
COCSUDRAFT_20404: Sin3 complex component [K14324]
COCSUDRAFT_66096: hypothetical protein [K14325]
COCSUDRAFT_64175: ARM repeat-containing protein [K14327]
COCSUDRAFT_44353: hypothetical protein [K14328]
COCSUDRAFT_54781: nuclear RNA helicase-like protein Bat1 [K12812; EC 5.6.2.7]
COCSUDRAFT_64195: hypothetical protein [K13171]
COCSUDRAFT_42241: hypothetical protein [K14294]
COCSUDRAFT_64866: hypothetical protein [K12878]
COCSUDRAFT_49369: hypothetical protein [K12879]
COCSUDRAFT_68144: hypothetical protein [K13174]
COCSUDRAFT_67666: hypothetical protein [K13176]
COCSUDRAFT_48257: WD40 repeat-like protein [K12880]
